# Amino sugar and nucleotide sugar metabolism - Corynebacterium marquesiae YSMAA1_1_H4
KEGG pathway cmau00520
Organism: Corynebacterium marquesiae YSMAA1_1_H4 (Prokaryotes > Bacteria > Actinomycetota > Mycobacteriales)
The steps and any description are KEGG's general ones. This genome's genes are matched to them by orthology.
Only part of this genome's gene assignments is listed here.
Class: Metabolism > Glycan biosynthesis and metabolism

## UDP-GlcNAc biosynthesis, prokaryotes, Fru-6P => UDP-GlcNAc (module M00909, complete in this genome)
(1) D-Fructose 6-phosphate => D-Glucosamine 6-phosphate. Reaction R00768.
(2) D-Glucosamine 6-phosphate <=> alpha-D-Glucosamine 1-phosphate. Reaction R02060.
(3) alpha-D-Glucosamine 1-phosphate => N-Acetyl-alpha-D-glucosamine 1-phosphate. Acetyl-CoA + alpha-D-Glucosamine 1-phosphate <=> CoA + N-Acetyl-alpha-D-glucosamine 1-phosphate (R05332, EC 2.3.1.157). Catalysed by bifunctional UDP-N-acetylglucosamine pyrophosphorylase / glucosamine-1-phosphate N-acetyltransferase: glmU (ACKFR3_01625).
(4) N-Acetyl-alpha-D-glucosamine 1-phosphate => UDP-N-acetyl-alpha-D-glucosamine. UTP + N-Acetyl-alpha-D-glucosamine 1-phosphate <=> Diphosphate + UDP-N-acetyl-alpha-D-glucosamine (R00416, EC 2.7.7.23). Catalysed by bifunctional UDP-N-acetylglucosamine pyrophosphorylase / glucosamine-1-phosphate N-acetyltransferase: glmU.

## Further reactions
- alpha-D-Glucose 6-phosphate <=> D-Glucose 1-phosphate. D-Glucose 1-phosphate <=> alpha-D-Glucose 6-phosphate (R00959, EC 5.4.2.2). Catalysed by phosphoglucomutase: pgm (ACKFR3_07755).
- UDP-glucose <=> UDP-alpha-D-galactose (R00291, EC 5.1.3.2). Catalysed by UDP-glucose 4-epimerase: galE (ACKFR3_10570).

## Modules complete in this genome
- UDP-GlcNAc biosynthesis, prokaryotes, Fru-6P => UDP-GlcNAc (M00909)
- UDP-MurNAc biosynthesis, Fru-6P => UDP-MurNAc (M00995)
- UDP-Galf biosynthesis, UDP-Glc => UDP-Galf (M01004)
